ecModel_batch_curated (Yeast-Species-GEMs, ec_Schizosaccharomyces_pombe_GEM), a genome-scale metabolic model of Schizosaccharomyces pombe: subsystems with one or two reactions

Carbapenem biosynthesis
1. glutamate 5-kinase (No1)
   ATP + L-glutamate + 2.4123e-05 prot_O13810 -> ADP + L-gamma-glutamyl phosphate  (cytoplasm)
   Genes: PROB_SCHPO
2. glutamate-5-semialdehyde dehydrogenase (No1)
   H+ + L-gamma-glutamyl phosphate + NADPH + 6.4599e-07 prot_Q9UT44 -> L-glutamic 5-semialdehyde + NADP(+) + phosphate  (cytoplasm)
   Genes: PROA_SCHPO